# Galactose metabolism - Shewanella decolorationis
KEGG pathway sdeo00052
Organism: Shewanella decolorationis (Prokaryotes > Bacteria > other Gammaproteobacteria > Shewanella)
The steps and any description are KEGG's general ones. This genome's genes are matched to them by orthology.
Class: Metabolism > Carbohydrate metabolism

## Galactose degradation, Leloir pathway, galactose => alpha-D-glucose-1P (module M00632, partly present)
Step 1: D-Galactose <=> alpha-D-Galactose (R10619, EC 5.1.3.3). Catalysed by aldose 1-epimerase: D0436_19230.
Step 2: alpha-D-Galactose => alpha-D-Galactose 1-phosphate. ATP + alpha-D-Galactose <=> ADP + alpha-D-Galactose 1-phosphate (R01092, EC 2.7.1.6). Catalysed by galactokinase: galK (D0436_19225).
Step 3: alpha-D-Galactose 1-phosphate + UDP-glucose <=> UDP-alpha-D-galactose + D-Glucose 1-phosphate. Reaction R00955. No gene is listed for this step.
Step 4: UDP-alpha-D-galactose <=> UDP-glucose. UDP-glucose <=> UDP-alpha-D-galactose (R00291, EC 5.1.3.2). Catalysed by UDP-glucose 4-epimerase: D0436_07890, galE (D0436_14835).

## Further reactions
Sucrose => D-Glucose + D-Fructose. Sucrose + H2O <=> D-Fructose + D-Glucose (R00801, EC 3.2.1.20). Catalysed by alpha-glucosidase: D0436_09915, D0436_12395.
D-Glucose 1-phosphate <=> UDP-glucose. UTP + D-Glucose 1-phosphate <=> Diphosphate + UDP-glucose (R00289, EC 2.7.7.9). Catalysed by UTP--glucose-1-phosphate uridylyltransferase: galU (D0436_14830).
D-Glucose 1-phosphate <=> alpha-D-Glucose 6-phosphate (R00959, EC 5.4.2.2). Catalysed by phosphoglucomutase: pgm (D0436_10660).
